# Chromatin organisation > nucleosome remodeling > SWI/SNF chromatin remodeling complexes > core modules > component SWI3

Organism: Manihot esculenta
Source: MapMan bin assignment (MapMan store resource 540)

Genes assigned to this bin (6):
- LOC110601506 (SWI/SNF complex subunit SWI3D)
- LOC110605865 (SWI/SNF complex subunit SWI3B)
- LOC110606163 (SWI/SNF complex subunit SWI3C)
- LOC110609047 (SWI/SNF complex subunit SWI3C)
- LOC110617030 (SWI/SNF complex subunit SWI3A)
- manes.14g048700

Identifier: 12.4.1.1.2
Parent bin: Chromatin organisation > nucleosome remodeling > SWI/SNF chromatin remodeling complexes > core modules
